XMP biosynthesis via de novo pathway in Toxoplasma gondii ME49

Class: Purine metabolism. Proteins placed by automatic annotation (unreviewed entries).

Sub-pathway: XMP from IMP
Step 1 of 1: IMP dehydrogenase (EC 1.1.1.205). Genes: IMPDH (TGME49_233110, A0A125YHW6)
  IMP + NAD(+) + H2O = XMP + NADH + H(+) [RHEA:11708]
